Root gravitropism

Organism: Phaseolus vulgaris
Source: Plant Reactome R-PVU-9928372; GO: gravitropism (GO:0009630)

Inferred computationally, by protein orthology, from the curated rice pathway; names of forms and residue numbers follow that pathway's proteins.

Part of: Gravitropism under normal or artificial gravity environments
Contains the pathways:
- Starch biosynthesis
- Gravity sensing and statolith sedimentation
- Polar auxin transport
- Root angle formation: elongation and curvature response

Participating genes (sub-pathways included) (66): ADG1, APL1, APL4, APX1, CPK13, CSD1, CSD2, DBE1, EIR1, EMB2729, EXPA17, FSD2, FSD3, GPT2, GXM3, ISA3, LOC137805494, LOC137810839, LOC137811451, LOC137812682, LOC137812928, LOC137813954, LOC137814547, LOC137814857, LOC137816247, LOC137816407, LOC137816971, LOC137818150, LOC137819351, LOC137820989, LOC137821378, LOC137822634, LOC137822829, LOC137823424, LOC137825505, LOC137826333, LOC137826723, LOC137827861, LOC137829914, LOC137830030, LOC137830566, LOC137830934, LOC137831195, LOC137832228, LOC137832249, LOC137834576, LOC137834700, LOC137834906, LOC137836875, LOC137836907, LOC137839129, PGM, PHAVU_001G012500g, PHAVU_001G0825000g, PHAVU_001G131700g, PHAVU_007G1354001g, PHAVU_007G1394000g, PHAVU_008G036600g, PHAVU_009G011000g, PHAVU_009G210900g, PHAVU_009G234000g, PIN5, RBOHB, SS1, SS4, YSL3
Oryza sativa Japonica Group genes: CPK13, CPK5, RBOHE, RBOHF